Organism: Homo sapiens

Components:
- MANEAL (Glycoprotein endo-alpha-1,2-mannosidase-like protein, UniProt Q5VSG8)
- GPC2 (Glypican-2, UniProt Q8N158)
- C1GALT1C1 (C1GALT1-specific chaperone 1, UniProt Q96EU7)
- IL17F (Interleukin-17F, UniProt Q96PD4)
- TMPRSS13 (Transmembrane protease serine 13, UniProt Q9BYE2)

hu.MAP: huMAP3_13928.1
Evidence: machine learning method evidence used in automatic assertion (ECO:0008004)

Complex: Predicted complex C1GALT1C1-GPC2-IL17F-MANEAL and others
Complex Portal accession: CPX-16780